# Cobalamin transport and metabolism - Novosphingobium olei
KEGG pathway nol04980
Organism: Novosphingobium olei (Prokaryotes > Bacteria > Alphaproteobacteria > Novosphingobium)
Derived from the reference map by orthology, which does not show that the pathway is active here.
Only part of this genome's gene assignments is listed here.
Class: Organismal Systems > Digestive system

Interactions and regulation (reference wiring, genes placed by orthology):
- Key: -> activation, -| inhibition, => induced expression, =| repressed expression, --- binding, -+- dissociation, ..> indirect effect, -/- lost interaction, ... state change.
- Cobamide coenzyme -> scpA

Genes:
- metH (NSDW_33460): methionine synthase [K00548; EC 2.1.1.13]
- scpA (NSDW_36400): methylmalonyl-CoA mutase [K01847; EC 5.4.99.2]
